L-proline biosynthesis in Croceibacterium atlanticum

Class: Amino-acid biosynthesis. Proteins placed by automatic annotation (unreviewed entries).

Sub-pathway: L-glutamate 5-semialdehyde from L-glutamate
Step 1 of 2: glutamate 5-kinase (EC 2.7.2.11). Genes: proB (WYH_01330, A0A0F7KT24)
  L-glutamate + ATP = L-glutamyl 5-phosphate + ADP [RHEA:14877]
Step 2 of 2: glutamate-5-semialdehyde dehydrogenase (EC 1.2.1.41). Genes: proA_2 (WYH_02338, A0A0F7KX66)
  L-glutamate 5-semialdehyde + phosphate + NADP(+) = L-glutamyl 5-phosphate + NADPH + H(+) [RHEA:19541]

Sub-pathway: L-proline from L-glutamate 5-semialdehyde
Step 1 of 1: pyrroline-5-carboxylate reductase (EC 1.5.1.2). Genes: proC (WYH_01335, A0A0F7KTC0)
  L-proline + NAD(+) = (S)-1-pyrroline-5-carboxylate + NADH + 2 H(+) [RHEA:14105]
  L-proline + NADP(+) = (S)-1-pyrroline-5-carboxylate + NADPH + 2 H(+) [RHEA:14109]
